Phosphatidylethanolamine biosynthesis in Vibrio quintilis

Class: Phospholipid metabolism. Proteins placed by automatic annotation (unreviewed entries).

Sub-pathway: phosphatidylethanolamine from CDP-diacylglycerol
Step 2 of 2: phosphatidylserine decarboxylase (EC 4.1.1.65). Genes: psd_2 (VQ7734_01534, A0A1M7YT91)
  a 1,2-diacyl-sn-glycero-3-phospho-L-serine + H(+) = a 1,2-diacyl-sn-glycero-3-phosphoethanolamine + CO2 [RHEA:20828]
